Glyoxylate cycle in Clohesyomyces aquaticus

Class: Carbohydrate metabolism. Proteins placed by automatic annotation (unreviewed entries).

Sub-pathway: (S)-malate from isocitrate
Step 2 of 2: malate synthase (EC 2.3.3.9). Genes: BCR34DRAFT_603712 (A0A1Y1ZCF3)
  glyoxylate + acetyl-CoA + H2O = (S)-malate + CoA + H(+) [RHEA:18181]
